Glycolysis in Lentisphaera araneosa HTCC2155

Class: Carbohydrate degradation. Proteins placed by automatic annotation (unreviewed entries).

Sub-pathway: D-glyceraldehyde 3-phosphate and glycerone phosphate from D-glucose
Step 2 of 4: glucose-6-phosphate isomerase (EC 5.3.1.9). Genes: pgi (LNTAR_09079, A6DI57)
  alpha-D-glucose 6-phosphate = beta-D-fructose 6-phosphate [RHEA:11816]
Step 3 of 4: diphosphate--fructose-6-phosphate 1-phosphotransferase (EC 2.7.1.90). Genes: pfp (LNTAR_08329, A6DHQ7), pfp (LNTAR_10631, A6DIS9)
  beta-D-fructose 6-phosphate + diphosphate = beta-D-fructose 1,6-bisphosphate + phosphate + H(+) [RHEA:13613]
Step 4 of 4: fructose-bisphosphate aldolase (EC 4.1.2.13). Genes: LNTAR_16002 (A6DMJ8)
  beta-D-fructose 1,6-bisphosphate = D-glyceraldehyde 3-phosphate + dihydroxyacetone phosphate [RHEA:14729]

Sub-pathway: D-glyceraldehyde 3-phosphate from glycerone phosphate
Step 1 of 1: triose-phosphate isomerase (EC 5.3.1.1). Genes: tpiA (LNTAR_10376, A6DIM8)
  D-glyceraldehyde 3-phosphate = dihydroxyacetone phosphate [RHEA:18585]

Sub-pathway: pyruvate from D-glyceraldehyde 3-phosphate
Step 2 of 5: phosphoglycerate kinase (EC 2.7.2.3). Genes: pgk (LNTAR_04531, A6DQK5)
  (2R)-3-phosphoglycerate + ATP = (2R)-3-phospho-glyceroyl phosphate + ADP [RHEA:14801]
Step 3 of 5: phosphoglycerate mutase (2,3-diphosphoglycerate-dependent) (EC 5.4.2.11); phosphoglycerate mutase (2,3-diphosphoglycerate-independent) (EC 5.4.2.12). Genes: LNTAR_23924 (A6DPX3)
  (2R)-2-phosphoglycerate = (2R)-3-phosphoglycerate [RHEA:15901]
Step 4 of 5: phosphopyruvate hydratase (EC 4.2.1.11). Genes: eno (LNTAR_19897, A6DPS4)
  (2R)-2-phosphoglycerate = phosphoenolpyruvate + H2O [RHEA:10164]
Step 5 of 5: pyruvate kinase (EC 2.7.1.40). Genes: LNTAR_13977 (A6DH47)
  pyruvate + ATP = phosphoenolpyruvate + ADP + H(+) [RHEA:18157]
